# Glycoside Hydrolase family GH57_10

CAZy family.
Activities in Family: : [retaining] α-1,4-glucan branching enzyme (EC 2.4.1.18); [retaining] 4-α-glucanotransferase / amylomaltase (EC 2.4.1.25); [retaining] α-amylase (EC 3.2.1.1); [retaining] maltogenic α-amylase (EC 3.2.1.133); α-galactosidase (EC 3.2.1.22); [retaining] pullulanase (EC 3.2.1.41); [retaining] cyclomaltodextrinase (EC 3.2.1.54);
Activities in Sub Family: No known activity in this subfamily.
Mechanism: Retaining a
Clan: GH-T
3D Structure Status: ( β / α ) 7 barrel
Catalytic Nucleophile/Base: Glu
Catalytic Proton Donor: Asp
Note: Subfamilies established in (Polacek et al., 2025) [PMID:40187459]